Chorismate biosynthesis in Paxillus rubicundulus Ve08.2h10

Class: Metabolic intermediate biosynthesis. Proteins placed by automatic annotation (unreviewed entries).

Sub-pathway: chorismate from D-erythrose 4-phosphate and phosphoenolpyruvate
Step 1 of 7: 3-deoxy-7-phosphoheptulonate synthase (EC 2.5.1.54). Genes: PAXRUDRAFT_833137 (A0A0D0DPS4)
  D-erythrose 4-phosphate + phosphoenolpyruvate + H2O = 7-phospho-2-dehydro-3-deoxy-D-arabino-heptonate + phosphate [RHEA:14717]
Step 6 of 7: 3-phosphoshikimate 1-carboxyvinyltransferase (EC 2.5.1.19); 3-dehydroquinate synthase (EC 4.2.3.4); 3-dehydroquinate dehydratase (EC 4.2.1.10); shikimate dehydrogenase (NADP(+)) (EC 1.1.1.25); shikimate kinase (EC 2.7.1.71). Genes: PAXRUDRAFT_827424 (A0A0D0DCS0)
  3-phosphoshikimate + phosphoenolpyruvate = 5-O-(1-carboxyvinyl)-3-phosphoshikimate + phosphate [RHEA:21256]
  7-phospho-2-dehydro-3-deoxy-D-arabino-heptonate = 3-dehydroquinate + phosphate [RHEA:21968]
  3-dehydroquinate = 3-dehydroshikimate + H2O [RHEA:21096]
  shikimate + NADP(+) = 3-dehydroshikimate + NADPH + H(+) [RHEA:17737]
  shikimate + ATP = 3-phosphoshikimate + ADP + H(+) [RHEA:13121]
Step 7 of 7: chorismate synthase (EC 4.2.3.5). Genes: PAXRUDRAFT_822990 (A0A0D0E984)
  5-O-(1-carboxyvinyl)-3-phosphoshikimate = chorismate + phosphate [RHEA:21020]
